Reactions with no subsystem in Aneurinibacillus sp. XH2 (part 2 of 2)
Subsystem of KBase model GCF_001439585.2, a genome-scale metabolic model of Aneurinibacillus sp. XH2. It holds 217 reactions and 201 genes.

105. 15-methyl-3-oxo-hexa-decanoyl-ACP:NADP+ oxidoreductase, EC 1.1.1.0
   NADPH + H+ + 15-methyl-3-oxo-hexa-decanoyl-ACP <=> NADP + 15-methyl-3-hydroxy-hexa-decanoyl-ACP  (cytosol)
   Genes: ACH33_RS09860 and ACH33_RS03405 and ACH33_RS12060 and ACH33_RS13665 and ACH33_RS07065 and ACH33_RS09960 and ACH33_RS12645 and ACH33_RS14455

106. 15-methyl-3-hydroxy-hexa-decanoyl-ACP hydro-lyase, EC 4.2.1.0
   15-methyl-3-hydroxy-hexa-decanoyl-ACP => H2O + 15-methyl-trans-hexa-dec-2-enoyl-ACP  (cytosol)

107. 15-methyl-trans-hexa-dec-2-enoyl-ACP:NADP+ oxidoreductase (A-specific), EC 1.3.1.0
   NADPH + H+ + 15-methyl-trans-hexa-dec-2-enoyl-ACP => NADP + 15-methyl-hexa-decanoyl-ACP  (cytosol)

108. 4-methyl-3-oxo-pentanoyl-ACP:NADP+ oxidoreductase, EC 1.1.1.0
   NADPH + H+ + 4-methyl-3-oxo-pentanoyl-ACP <=> NADP + 4-methyl-3-hydroxy-pentanoyl-ACP  (cytosol)
   Genes: ACH33_RS09860 and ACH33_RS03405 and ACH33_RS12060 and ACH33_RS13665 and ACH33_RS07065 and ACH33_RS09960 and ACH33_RS12645 and ACH33_RS14455

109. 4-methyl-3-oxo-hexanoyl-ACP:NADP+ oxidoreductase, EC 1.1.1.0
   NADPH + H+ + 4-methyl-3-oxo-hexanoyl-ACP <=> NADP + 4-methyl-3-hydroxy-hexanoyl-ACP  (cytosol)
   Genes: ACH33_RS09860 and ACH33_RS03405 and ACH33_RS12060 and ACH33_RS07065 and ACH33_RS13665 and ACH33_RS09960 and ACH33_RS12645 and ACH33_RS14455

110. 4-methyl-3-hydroxy-hexanoyl-ACP hydro-lyase, EC 4.2.1.0
   4-methyl-3-hydroxy-hexanoyl-ACP => H2O + 4-methyl-trans-hex-2-enoyl-ACP  (cytosol)

111. 4-methyl-trans-hex-2-enoyl-ACP:NADP+ oxidoreductase (A-specific), EC 1.3.1.0
   NADPH + H+ + 4-methyl-trans-hex-2-enoyl-ACP => NADP + 4-methyl-hexanoyl-ACP  (cytosol)

112. 4-methyl-hexanoyl-ACP:malonyl-[acyl-carrier-protein] C-acyltransferase (decarboxylating), EC 2.3.1.0
   Malonyl-acyl-carrierprotein- + 4-methyl-hexanoyl-ACP => CO2 + ACP + 6-methyl-3-oxo-octanoyl-ACP  (cytosol)
   Genes: ACH33_RS07075 and ACH33_RS04590 and ACH33_RS08475 and ACH33_RS07055

113. 6-methyl-3-oxo-octanoyl-ACP:NADP+ oxidoreductase, EC 1.1.1.0
   NADPH + H+ + 6-methyl-3-oxo-octanoyl-ACP <=> NADP + 6-methyl-3-hydroxy-octanoyl-ACP  (cytosol)
   Genes: ACH33_RS09860 and ACH33_RS03405 and ACH33_RS12060 and ACH33_RS13665 and ACH33_RS07065 and ACH33_RS09960 and ACH33_RS12645 and ACH33_RS14455

114. 6-methyl-3-hydroxy-octanoyl-ACP hydro-lyase, EC 4.2.1.0
   6-methyl-3-hydroxy-octanoyl-ACP => H2O + 6-methyl-trans-oct-2-enoyl-ACP  (cytosol)

115. 6-methyl-trans-oct-2-enoyl-ACP:NADP+ oxidoreductase (A-specific), EC 1.3.1.0
   NADPH + H+ + 6-methyl-trans-oct-2-enoyl-ACP => NADP + 6-methyl-octanoyl-ACP  (cytosol)

116. 6-methyl-octanoyl-ACP:malonyl-[acyl-carrier-protein] C-acyltransferase (decarboxylating), EC 2.3.1.0
   Malonyl-acyl-carrierprotein- + 6-methyl-octanoyl-ACP => CO2 + ACP + 8-methyl-3-oxo-decanoyl-ACP  (cytosol)
   Genes: ACH33_RS07075 and ACH33_RS04590 and ACH33_RS08475 and ACH33_RS07055

117. 8-methyl-3-oxo-decanoyl-ACP:NADP+ oxidoreductase, EC 1.1.1.0
   NADPH + H+ + 8-methyl-3-oxo-decanoyl-ACP <=> NADP + 8-methyl-3-hydroxy-decanoyl-ACP  (cytosol)
   Genes: ACH33_RS09860 and ACH33_RS03405 and ACH33_RS12060 and ACH33_RS07065 and ACH33_RS13665 and ACH33_RS09960 and ACH33_RS12645 and ACH33_RS14455

118. 8-methyl-3-hydroxy-decanoyl-ACP hydro-lyase, EC 4.2.1.0
   8-methyl-3-hydroxy-decanoyl-ACP => H2O + 8-methyl-trans-dec-2-enoyl-ACP  (cytosol)

119. 8-methyl-trans-dec-2-enoyl-ACP:NADP+ oxidoreductase (A-specific), EC 1.3.1.0
   NADPH + H+ + 8-methyl-trans-dec-2-enoyl-ACP => NADP + 8-methyl-decanoyl-ACP  (cytosol)

120. 8-methyl-decanoyl-ACP:malonyl-[acyl-carrier-protein] C-acyltransferase (decarboxylating), EC 2.3.1.0
   Malonyl-acyl-carrierprotein- + 8-methyl-decanoyl-ACP => CO2 + ACP + 10-methyl-3-oxo-dodecanoyl-ACP  (cytosol)
   Genes: ACH33_RS07075 and ACH33_RS04590 and ACH33_RS08475 and ACH33_RS07055

121. 10-methyl-3-oxo-dodecanoyl-ACP:NADP+ oxidoreductase, EC 1.1.1.0
   NADPH + H+ + 10-methyl-3-oxo-dodecanoyl-ACP <=> NADP + 10-methyl-3-hydroxy-dodecanoyl-ACP  (cytosol)
   Genes: ACH33_RS09860 and ACH33_RS03405 and ACH33_RS12060 and ACH33_RS07065 and ACH33_RS13665 and ACH33_RS09960 and ACH33_RS12645 and ACH33_RS14455

122. 10-methyl-3-hydroxy-dodecanoyl-ACP hydro-lyase, EC 4.2.1.0
   10-methyl-3-hydroxy-dodecanoyl-ACP => H2O + 10-methyl-trans-dodec-2-enoyl-ACP  (cytosol)

123. 10-methyl-trans-dodec-2-enoyl-ACP:NADP+ oxidoreductase (A-specific), EC 1.3.1.0
   NADPH + H+ + 10-methyl-trans-dodec-2-enoyl-ACP => NADP + 10-methyl-dodecanoyl-ACP  (cytosol)

124. 10-methyl-dodecanoyl-ACP:malonyl-[acyl-carrier-protein] C-acyltransferase (decarboxylating), EC 2.3.1.0
   Malonyl-acyl-carrierprotein- + 10-methyl-dodecanoyl-ACP => CO2 + ACP + 12-methyl-3-oxo-tetra-decanoyl-ACP  (cytosol)
   Genes: ACH33_RS07075 and ACH33_RS04590 and ACH33_RS08475 and ACH33_RS07055

125. 12-methyl-3-oxo-tetra-decanoyl-ACP:NADP+ oxidoreductase, EC 1.1.1.0
   NADPH + H+ + 12-methyl-3-oxo-tetra-decanoyl-ACP <=> NADP + 12-methyl-3-hydroxy-tetra-decanoyl-ACP  (cytosol)
   Genes: ACH33_RS03405 and ACH33_RS09860 and ACH33_RS12060 and ACH33_RS07065 and ACH33_RS13665 and ACH33_RS09960 and ACH33_RS12645 and ACH33_RS14455

126. 12-methyl-3-hydroxy-tetra-decanoyl-ACP hydro-lyase, EC 4.2.1.0
   12-methyl-3-hydroxy-tetra-decanoyl-ACP => H2O + 12-methyl-trans-tetra-dec-2-enoyl-ACP  (cytosol)

127. 12-methyl-trans-tetra-dec-2-enoyl-ACP:NADP+ oxidoreductase (A-specific), EC 1.3.1.0
   NADPH + H+ + 12-methyl-trans-tetra-dec-2-enoyl-ACP => NADP + 12-methyl-tetra-decanoyl-ACP  (cytosol)

128. 12-methyl-tetra-decanoyl-ACP:malonyl-[acyl-carrier-protein] C-acyltransferase (decarboxylating), EC 2.3.1.0
   Malonyl-acyl-carrierprotein- + 12-methyl-tetra-decanoyl-ACP => CO2 + ACP + 14-methyl-3-oxo-hexa-decanoyl-ACP  (cytosol)
   Genes: ACH33_RS07075 and ACH33_RS04590 and ACH33_RS08475 and ACH33_RS07055

129. 14-methyl-3-oxo-hexa-decanoyl-ACP:NADP+ oxidoreductase, EC 1.1.1.0
   NADPH + H+ + 14-methyl-3-oxo-hexa-decanoyl-ACP <=> NADP + 14-methyl-3-hydroxy-hexa-decanoyl-ACP  (cytosol)
   Genes: ACH33_RS09860 and ACH33_RS03405 and ACH33_RS12060 and ACH33_RS13665 and ACH33_RS07065 and ACH33_RS09960 and ACH33_RS12645 and ACH33_RS14455

130. 14-methyl-3-hydroxy-hexa-decanoyl-ACP hydro-lyase, EC 4.2.1.0
   14-methyl-3-hydroxy-hexa-decanoyl-ACP => H2O + 14-methyl-trans-hexa-dec-2-enoyl-ACP  (cytosol)

131. 14-methyl-trans-hexa-dec-2-enoyl-ACP:NADP+ oxidoreductase (A-specific), EC 1.3.1.0
   NADPH + H+ + 14-methyl-trans-hexa-dec-2-enoyl-ACP => NADP + 14-methyl-hexa-decanoyl-ACP  (cytosol)

132. citrate hydroxymutase, EC 4.2.1.3
   Citrate <=> Isocitrate  (cytosol)
   Genes: ACH33_RS02650 and ACH33_RS02870

133. (S,S)-Butane-2,3-diol:NAD+ oxidoreductase
   NAD + (S,S)-2,3-Butanediol <=> NADH + H+ + (S)-Acetoin  (cytosol)
   Genes: ACH33_RS03885

134. DNA replication
   => DNA replication  (cytosol)
   Genes: ACH33_RS00355 and ACH33_RS14640 and ACH33_RS00380 and ACH33_RS00360 and ACH33_RS06925 and ACH33_RS10925 and ACH33_RS00480 and ACH33_RS05245 and ACH33_RS16180 and ACH33_RS18345 and ACH33_RS16910 and ACH33_RS10680 and ACH33_RS07090 and ACH33_RS12765 and ACH33_RS12770 and ACH33_RS14785 and ACH33_RS00135 and ACH33_RS00025 and ACH33_RS12415 and ACH33_RS00385 and ACH33_RS07195 and ACH33_RS07710 and ACH33_RS05535 and ACH33_RS16185

135. aminopeptidase, EC 3.4.13.18
   H2O + gly-asp-L <=> Glycine + L-Aspartate  (cytosol)
   Genes: ACH33_RS17550 or (ACH33_RS03520 and ACH33_RS06545) or ACH33_RS06310

136. Gly-Phe aminopeptidase, EC 3.4.11.2
   H2O + Gly-Phe <=> Glycine + L-Phenylalanine  (cytosol)
   Genes: ACH33_RS17550 or (ACH33_RS03520 and ACH33_RS06545) or ACH33_RS06310

137. aminopeptidase, EC 3.4.13.18
   H2O + L-alanylglycine <=> Glycine + L-Alanine  (cytosol)
   Genes: ACH33_RS17550 or (ACH33_RS03520 and ACH33_RS06545) or ACH33_RS06310

138. Gly-Try aminopeptidase, EC 3.4.11.2
   H2O + Gly-Tyr <=> Glycine + L-Tyrosine  (cytosol)
   Genes: ACH33_RS17550 or (ACH33_RS03520 and ACH33_RS06545) or ACH33_RS06310

139. aminopeptidase, EC 3.4.13.18
   H2O + Gly-Gln <=> Glycine + L-Glutamine  (cytosol)
   Genes: ACH33_RS17550 or (ACH33_RS03520 and ACH33_RS06545) or ACH33_RS06310

140. Gly-Cys aminopeptidase, EC 3.4.11.2
   H2O + Gly-Cys <=> Glycine + L-Cysteine  (cytosol)
   Genes: ACH33_RS17550 or (ACH33_RS03520 and ACH33_RS06545) or ACH33_RS06310

141. methionyl aminopeptidase
   H2O + gly-glu-L <=> L-Glutamate + Glycine  (cytosol)
   Genes: ACH33_RS17550 or (ACH33_RS03520 and ACH33_RS06545) or ACH33_RS06310

142. 10-Formyltetrahydrofolate:L-glutamate ligase (ADP-forming), EC 6.3.2.12, 6.3.2.17
   ATP + L-Glutamate + 10-Formyltetrahydrofolate => ADP + Phosphate + H+ + 10-Formyl-THF-L-glutamate  (cytosol)
   Genes: ACH33_RS04055

143. methionyl aminopeptidase
   H2O + ala-L-glu-L <=> L-Glutamate + L-Alanine  (cytosol)
   Genes: ACH33_RS17550 or (ACH33_RS03520 and ACH33_RS06545) or ACH33_RS06310

144. 4-Hydroxy-L-glutamate:2-oxoglutarate aminotransferase, EC 2.6.1.23
   2-Oxoglutarate + 4-Hydroxy-L-glutamate <=> L-Glutamate + 4-Hydroxy-2-oxoglutarate  (cytosol)
   Genes: ACH33_RS03135 and ACH33_RS03670 and ACH33_RS09885 and ACH33_RS12130 and ACH33_RS17025 and ACH33_RS09800 and ACH33_RS01645

145. methionyl aminopeptidase
   H2O + ala-L-Thr-L <=> L-Alanine + L-Threonine  (cytosol)
   Genes: ACH33_RS17550 or (ACH33_RS03520 and ACH33_RS06545) or ACH33_RS06310

146. aminopeptidase, EC 3.4.13.18
   H2O + Ala-Gln <=> L-Alanine + L-Glutamine  (cytosol)
   Genes: ACH33_RS17550 or (ACH33_RS03520 and ACH33_RS06545) or ACH33_RS06310

147. aminopeptidase, EC 3.4.13.18
   H2O + ala-L-asp-L <=> L-Alanine + L-Aspartate  (cytosol)
   Genes: ACH33_RS17550 or (ACH33_RS03520 and ACH33_RS06545) or ACH33_RS06310

148. aminopeptidase, EC 3.4.13.18
   H2O + Ala-His <=> L-Alanine + L-Histidine  (cytosol)
   Genes: ACH33_RS17550 or (ACH33_RS03520 and ACH33_RS06545) or ACH33_RS06310

149. methionyl aminopeptidase
   H2O + H+ + met-L-ala-L <=> L-Alanine + L-Methionine  (cytosol)
   Genes: ACH33_RS17550 or (ACH33_RS03520 and ACH33_RS06545) or ACH33_RS06310

150. aminopeptidase, EC 3.4.13.18
   H2O + Gly-Met <=> Glycine + L-Methionine  (cytosol)
   Genes: ACH33_RS17550 or (ACH33_RS03520 and ACH33_RS06545) or ACH33_RS06310

151. Gly-Leu aminopeptidase, EC 3.4.11.2
   H2O + Gly-Leu <=> Glycine + L-Leucine  (cytosol)
   Genes: ACH33_RS17550 or (ACH33_RS03520 and ACH33_RS06545) or ACH33_RS06310

152. methionyl aminopeptidase
   H2O + gly-asn-L <=> Glycine + L-Asparagine  (cytosol)
   Genes: ACH33_RS17550 or (ACH33_RS03520 and ACH33_RS06545) or ACH33_RS06310

153. 4-methyl-pentanoyl-ACP:malonyl-[acyl-carrier-protein] C-acyltransferase (decarboxylating), EC 2.3.1.0
   Malonyl-acyl-carrierprotein- + 4-methyl-pentanoyl-ACP => CO2 + ACP + 6-methyl-3-oxo-heptanoyl-ACP  (cytosol)
   Genes: ACH33_RS07075 and ACH33_RS04590 and ACH33_RS08475 and ACH33_RS07055

154. 6-methyl-3-oxo-heptanoyl-ACP:NADP+ oxidoreductase, EC 1.1.1.0
   NADPH + H+ + 6-methyl-3-oxo-heptanoyl-ACP <=> NADP + 6-methyl-3-hydroxy-heptanoyl-ACP  (cytosol)
   Genes: ACH33_RS03405 and ACH33_RS09860 and ACH33_RS12060 and ACH33_RS13665 and ACH33_RS07065 and ACH33_RS09960 and ACH33_RS12645 and ACH33_RS14455

155. NAD kinase (dTTP), EC 2.7.1.23
   NAD + TTP <=> NADP + H+ + dTDP  (cytosol)
   Genes: ACH33_RS06435

156. palmitoyl-lipoteichoic acid synthesis (n=24), linked, N-acetylglucosamine substituted, EC 2.7.8.-
   24 UDP-N-acetylglucosamine + Palmitoyllipoteichoic acid (n=24), linked, unsubstituted <=> 24 UDP + Palmitoyllipoteichoic acid (n=24), linked, N-acetyl-D-glucosamine  (cytosol)
   Genes: ACH33_RS01760 and ACH33_RS13040

157. methionyl aminopeptidase
   H2O + gly-pro-L => Glycine + L-Proline  (cytosol)
   Genes: ACH33_RS17550 or (ACH33_RS03520 and ACH33_RS06545) or ACH33_RS06310

158. (S)-2-methylbutanoyl-CoA:oxygen 2,3-oxidoreductase, EC 1.3.99.2
   O2 + 2 2-Methylbutyryl-CoA => 2 H2O + 2 Tiglyl-CoA  (cytosol)
   Genes: ACH33_RS01290 and ACH33_RS00100 and ACH33_RS01285 and ACH33_RS05550 and ACH33_RS15640 and ACH33_RS10890

159. FACOAL150(anteiso), EC 6.2.1.3
   ATP + CoA + fa4 => PPi + AMP + fa4coa  (cytosol)
   Genes: ACH33_RS13185 and ACH33_RS10885 and ACH33_RS14465 and ACH33_RS05555 and ACH33_RS04650 and ACH33_RS04955

160. 6-methyl-heptanoyl-ACP:malonyl-[acyl-carrier-protein] C-acyltransferase (decarboxylating), EC 2.3.1.0
   Malonyl-acyl-carrierprotein- + 6-methyl-heptanoyl-ACP => CO2 + ACP + 8-methyl-3-oxo-nonanoyl-ACP  (cytosol)
   Genes: ACH33_RS07075 and ACH33_RS04590 and ACH33_RS08475 and ACH33_RS07055

161. 8-methyl-3-oxo-nonanoyl-ACP:NADP+ oxidoreductase, EC 1.1.1.0
   NADPH + H+ + 8-methyl-3-oxo-nonanoyl-ACP <=> NADP + 8-methyl-3-hydroxy-nonanoyl-ACP  (cytosol)
   Genes: ACH33_RS09860 and ACH33_RS03405 and ACH33_RS12060 and ACH33_RS07065 and ACH33_RS13665 and ACH33_RS09960 and ACH33_RS12645 and ACH33_RS14455

162. anteisopentadecanoyl-lipoteichoic acid synthesis (n=24), linked, N-acetylglucosamine substituted, EC 2.7.8.-
   24 UDP-N-acetylglucosamine + Anteisopentadecanoyllipoteichoic acid (n=24), linked, unsubstituted <=> 24 UDP + Anteisopentadecanoyllipoteichoic acid (n=24), linked, N-acetyl-D-glucosamine  (cytosol)
   Genes: ACH33_RS01760 and ACH33_RS13040

163. NCAIR synthetase and NCAIR mutase
   ATP + H2CO3 + AIR => ADP + Phosphate + H+ + 5'-Phosphoribosyl-4-carboxy-5-aminoimidazole  (cytosol)
   Genes: ACH33_RS16325 and ACH33_RS16320

164. 4-amino-5-hydroxymethyl-2-methylpyrimidine synthetase
   H2O + AIR <=> 0.5 O2 + Phosphate + H+ + Glycolaldehyde + Toxopyrimidine  (cytosol)
   Genes: ACH33_RS08400

165. Acetyl-CoA:carbon-dioxide ligase (ADP-forming), EC 6.4.1.2
   Acetyl-CoA + Carboxybiotin-carboxyl-carrier protein => Malonyl-CoA + Holo-[carboxylase]  (cytosol)
   Genes: ACH33_RS14765 and ACH33_RS14760 and ACH33_RS12990

166. guanylate kinase (GMP:dATP)
   H+ + dATP + GMP <=> GDP + dADP  (cytosol)
   Genes: ACH33_RS06910

167. RNA transcription
   => RNA transcription  (cytosol)
   Genes: ACH33_RS07080 and ACH33_RS00395 and ACH33_RS07460 and ACH33_RS07130 and ACH33_RS00520 and ACH33_RS17880 and ACH33_RS05540 and ACH33_RS12200 and ACH33_RS17525 and ACH33_RS00525 and ACH33_RS17885 and ACH33_RS01800

168. Ferrocytochrome-c:oxygen oxidoreductase, EC 1.7.2.1, 1.9.3.1
   O2 + 4 H+ + 4 Cytochrome c2+ <=> 2 H2O + 4 Cytochrome c3+  (cytosol)
   Genes: ACH33_RS02775 or ACH33_RS02780 or (ACH33_RS03750 and ACH33_RS04025) or (ACH33_RS04020 and ACH33_RS03755)

169. aldehyde dehydrogenase (aminoacetaldehyde, NAD)
   H2O + NAD + Aminoacetaldehyde => NADH + Glycine + 2 H+  (cytosol)
   Genes: ACH33_RS08155 and ACH33_RS04660 and ACH33_RS09650 and ACH33_RS13105 and ACH33_RS15575 and ACH33_RS17060

170. aminopeptidase, EC 3.4.13.18
   H2O + Ala-Leu => L-Alanine + L-Leucine  (cytosol)
   Genes: ACH33_RS17550 or (ACH33_RS03520 and ACH33_RS06545) or ACH33_RS06310

171. FACOAL170(anteiso), EC 6.2.1.3
   ATP + CoA + fa12 => PPi + AMP + fa12coa  (cytosol)
   Genes: ACH33_RS13185 and ACH33_RS10885 and ACH33_RS14465 and ACH33_RS05555 and ACH33_RS04650 and ACH33_RS04955

172. Protein biosynthesis
   => Protein biosynthesis  (cytosol)
   Genes: ACH33_RS14625 and ACH33_RS18170 and ACH33_RS17865 and ACH33_RS04405 and ACH33_RS07135 and ACH33_RS01365 and ACH33_RS05510 and ACH33_RS03615 and ACH33_RS06820 and ACH33_RS05515 and ACH33_RS13785 and ACH33_RS16160 and ACH33_RS17530 and ACH33_RS04205 and ACH33_RS17655 and ACH33_RS14605 and ACH33_RS05455 and ACH33_RS17615 and ACH33_RS17605 and ACH33_RS06935 and ACH33_RS00475 and ACH33_RS17540 and ACH33_RS00320 and ACH33_RS17870 and ACH33_RS17640 and ACH33_RS07030 and ACH33_RS17490 and ACH33_RS04050 and ACH33_RS00500 and ACH33_RS05190 and ACH33_RS17905 and ACH33_RS17900 and ACH33_RS17585 and ACH33_RS10290 and ACH33_RS17895 and ACH33_RS05250 and ACH33_RS17610 and ACH33_RS04410 and ACH33_RS18315 and ACH33_RS14610 and ACH33_RS17955 and ACH33_RS17495 and ACH33_RS00485 and ACH33_RS17625 and ACH33_RS17600 and ACH33_RS17630 and ACH33_RS16150 and ACH33_RS16155 and ACH33_RS17595 and ACH33_RS01185 and ACH33_RS09490 and ACH33_RS07405 and ACH33_RS17575 and ACH33_RS17520 and ACH33_RS07110 and ACH33_RS17620 and ACH33_RS03620 and ACH33_RS17635 and ACH33_RS17965 and ACH33_RS02755 and ACH33_RS17535 and ACH33_RS17580 and ACH33_RS17650 and ACH33_RS04215 and ACH33_RS17590 and ACH33_RS17925 and ACH33_RS13790 and ACH33_RS17570 and ACH33_RS04475 and ACH33_RS00390 and ACH33_RS07500 and ACH33_RS17645 and ACH33_RS17660 and ACH33_RS17565 and ACH33_RS06970 and ACH33_RS17665

173. 12-methyl-tridecanoyl-ACP:malonyl-[acyl-carrier-protein] C-acyltransferase (decarboxylating), EC 2.3.1.0
   Malonyl-acyl-carrierprotein- + 12-methyl-tridecanoyl-ACP => CO2 + ACP + 14-methyl-3-oxo-pentadecanoyl-ACP  (cytosol)
   Genes: ACH33_RS07075 and ACH33_RS04590 and ACH33_RS08475 and ACH33_RS07055

174. 14-methyl-3-oxo-pentadecanoyl-ACP:NADP+ oxidoreductase, EC 1.1.1.0
   NADPH + H+ + 14-methyl-3-oxo-pentadecanoyl-ACP <=> NADP + 14-methyl-3-hydroxy-pentadecanoyl-ACP  (cytosol)
   Genes: ACH33_RS03405 and ACH33_RS09860 and ACH33_RS12060 and ACH33_RS13665 and ACH33_RS07065 and ACH33_RS09960 and ACH33_RS12645 and ACH33_RS14455

175. 2-Acetolactate methylmutase, EC 5.4.99.3
   ALCTT <=> 2-Oxo-3-hydroxyisovalerate  (cytosol)
   Genes: ACH33_RS03545

176. 3-Oxooctodecanoyl-ACP:malonyl-[acyl-carrier-protein] C-acyltransferase (decarboxylating), EC 2.3.1.0
   hexadecanoyl-acp + Malonyl-acyl-carrierprotein- => CO2 + ACP + 3-Oxooctodecanoyl-ACP  (cytosol)
   Genes: ACH33_RS07075 and ACH33_RS04590 and ACH33_RS08475 and ACH33_RS07055

177. 3-Hydroxyoctodecanoyl-ACP:NADP+ oxidoreductase, EC 1.1.1.0
   NADPH + H+ + 3-Oxooctodecanoyl-ACP <=> NADP + 3-Hydroxyoctodecanoyl-ACP  (cytosol)
   Genes: ACH33_RS09860 and ACH33_RS03405 and ACH33_RS12060 and ACH33_RS13665 and ACH33_RS07065 and ACH33_RS09960 and ACH33_RS12645 and ACH33_RS14455

178. isopentadecanoyl-lipoteichoic acid synthesis (n=24), linked, N-acetylglucosamine substituted, EC 2.7.8.-
   24 UDP-N-acetylglucosamine + Isopentadecanoyllipoteichoic acid (n=24), linked, unsubstituted <=> 24 UDP + Isopentadecanoyllipoteichoic acid (n=24), linked, N-acetyl-D-glucosamine  (cytosol)
   Genes: ACH33_RS01760 and ACH33_RS13040

179. rxn04132
   H2O + 5-Hydroxyisourate => CO2 + H+ + (R)-Allantoin  (cytosol)

180. D-mannose-6-phosphate aldose-ketose-isomerase, EC 5.3.1.8
   D-mannose-6-phosphate <=> D-fructose-6-phosphate  (cytosol)
   Genes: ACH33_RS10760

181. D-glucose-6-phosphate aldose-ketose-isomerase, EC 5.3.1.9
   D-glucose-6-phosphate <=> D-fructose-6-phosphate  (cytosol)
   Genes: ACH33_RS12545 and ACH33_RS13305

182. sulphite reductase, EC 1.8.7.1
   3 H2O + H2S + 3 Oxidizedferredoxin <=> 6 H+ + Sulfite + 3 Reducedferredoxin  (cytosol)
   Genes: ACH33_RS15545

183. FACOAL140(ISO), EC 6.2.1.3
   ATP + CoA + fa1 => PPi + AMP + fa1coa  (cytosol)
   Genes: ACH33_RS13185 and ACH33_RS10885 and ACH33_RS14465 and ACH33_RS05555 and ACH33_RS04650 and ACH33_RS04955

184. glycerol-3-phosphate: acyl-coa acyltransferase (16:0), EC 2.3.1.15
   H+ + Glycerol-3-phosphate + Palmitoyl-CoA => CoA + 1-hexadecanoyl-sn-glycerol 3-phosphate  (cytosol)
   Genes: ACH33_RS07050 and ACH33_RS12460

185. palmitoyl-1-acylglycerol-3-phosphate O-acyltransferase, EC 2.3.1.51
   Palmitoyl-CoA + 1-hexadecanoyl-sn-glycerol 3-phosphate => CoA + 1,2-dihexadecanoyl-sn-glycerol 3-phosphate  (cytosol)
   Genes: ACH33_RS12495

186. 4a-hydroxytetrahydrobiopterin hydro-lyase, EC 4.2.1.96
   4a-Hydroxytetrahydrobiopterin <=> H2O + Dihydrobiopterin  (cytosol)
   Genes: ACH33_RS13195

187. FACOAL170(ISO), EC 6.2.1.3
   ATP + CoA + fa11 => PPi + AMP + fa11coa  (cytosol)
   Genes: ACH33_RS13185 and ACH33_RS10885 and ACH33_RS14465 and ACH33_RS05555 and ACH33_RS04650 and ACH33_RS04955

188. FACOAL150(ISO), EC 6.2.1.3
   ATP + CoA + fa3 => PPi + AMP + fa3coa  (cytosol)
   Genes: ACH33_RS13185 and ACH33_RS10885 and ACH33_RS14465 and ACH33_RS05555 and ACH33_RS04650 and ACH33_RS04955

189. Dihydrolipoamide:NAD+ oxidoreductase, EC 1.8.1.4
   NAD + Dihydrolipoamide <=> NADH + H+ + Lipoamide  (cytosol)
   Genes: (ACH33_RS13020 and ACH33_RS06265) or ACH33_RS05100 or ACH33_RS03875

190. isohexadecanoyl-lipoteichoic acid synthesis (n=24), linked, N-acetylglucosamine substituted, EC 2.7.8.-
   24 UDP-N-acetylglucosamine + Isohexadecanoyllipoteichoic acid (n=24), linked, unsubstituted <=> 24 UDP + Isohexadecanoyllipoteichoic acid (n=24), linked, N-acetyl-D-glucosamine  (cytosol)
   Genes: ACH33_RS01760 and ACH33_RS13040

191. rxn04133
   H2O + 5-Hydroxyisourate => CO2 + H+ + Allantoin  (cytosol)

192. Acetamide amidohydrolase, EC 3.5.1.4
   H2O + Acetamide => NH3 + Acetate  (cytosol)
   Genes: ACH33_RS05770

193. 8-methyl-nonanoyl-ACP:malonyl-[acyl-carrier-protein] C-acyltransferase (decarboxylating), EC 2.3.1.0
   Malonyl-acyl-carrierprotein- + 8-methyl-nonanoyl-ACP => CO2 + ACP + 10-methyl-3-oxo-undecanoyl-ACP  (cytosol)
   Genes: ACH33_RS07075 and ACH33_RS04590 and ACH33_RS08475 and ACH33_RS07055

194. 10-methyl-3-oxo-undecanoyl-ACP:NADP+ oxidoreductase, EC 1.1.1.0
   NADPH + H+ + 10-methyl-3-oxo-undecanoyl-ACP <=> NADP + 10-methyl-3-hydroxy-undecanoyl-ACP  (cytosol)
   Genes: ACH33_RS09860 and ACH33_RS03405 and ACH33_RS12060 and ACH33_RS07065 and ACH33_RS13665 and ACH33_RS09960 and ACH33_RS12645 and ACH33_RS14455

195. hydrogen peroxide reductase (thioredoxin), EC 1.11.1.-
   H2O2 + trdrd => 2 H2O + trdox  (cytosol)
   Genes: ACH33_RS03780 and ACH33_RS14405

196. myristoyl-lipoteichoic acid synthesis (n=24), linked, N-acetylglucosamine substituted, EC 2.7.8.-
   24 UDP-N-acetylglucosamine + Myristoyllipoteichoic acid (n=24), linked, unsubstituted <=> 24 UDP + Myristoyllipoteichoic acid (n=24), linked, N-acetyl-D-glucosamine  (cytosol)
   Genes: ACH33_RS01760 and ACH33_RS13040

197. 2-Methylpropanoyl-CoA:oxygen 2,3-oxidoreductase, EC 1.3.99.2
   O2 + 2 Isobutyryl-CoA => 2 H2O + 2 Methacrylyl-CoA  (cytosol)
   Genes: ACH33_RS01290 and ACH33_RS00100 and ACH33_RS01285 and ACH33_RS05550 and ACH33_RS15640 and ACH33_RS10890

198. isotetradecanoyl-lipoteichoic acid synthesis (n=24), linked, N-acetylglucosamine substituted, EC 2.7.8.-
   24 UDP-N-acetylglucosamine + Isotetradecanoyllipoteichoic acid (n=24), linked, unsubstituted <=> 24 UDP + Isotetradecanoyllipoteichoic acid (n=24), linked, N-acetyl-D-glucosamine  (cytosol)
   Genes: ACH33_RS01760 and ACH33_RS13040

199. 10-methyl-undecanoyl-ACP:malonyl-[acyl-carrier-protein] C-acyltransferase (decarboxylating), EC 2.3.1.0
   Malonyl-acyl-carrierprotein- + 10-methyl-undecanoyl-ACP => CO2 + ACP + 12-methyl-3-oxo-tridecanoyl-ACP  (cytosol)
   Genes: ACH33_RS07075 and ACH33_RS04590 and ACH33_RS08475 and ACH33_RS07055

200. 12-methyl-3-oxo-tridecanoyl-ACP:NADP+ oxidoreductase, EC 1.1.1.0
   NADPH + H+ + 12-methyl-3-oxo-tridecanoyl-ACP <=> NADP + 12-methyl-3-hydroxy-tridecanoyl-ACP  (cytosol)
   Genes: ACH33_RS03405 and ACH33_RS09860 and ACH33_RS12060 and ACH33_RS07065 and ACH33_RS13665 and ACH33_RS09960 and ACH33_RS12645 and ACH33_RS14455

201. TECA4S
   H2O + 30 UDP-glucose + 30 UDP-N-acetyl-D-galactosamine => 30 UDP + 30 H+ + 30 UMP + tcam  (cytosol)

202. stearoyl-UDP-glucosyltransferase (monoglucosyl)
   UDP-glucose + 1,2-Diacyl-sn-glycerol dioctadecanoyl => UDP + Monoglucosyl-1,2 distearoylglycerol  (cytosol)

203. stearoyl-UDP-glucosyltransferase (diglucosyl)
   UDP-glucose + Monoglucosyl-1,2 distearoylglycerol => UDP + Diglucosyl-1,2 distearoylglycerol  (cytosol)

204. stearoyl-lipoteichoic acid synthesis (n=24), linked, unsubstituted, EC 2.7.8.12
   24 CDPglycerol + Diglucosyl-1,2 distearoylglycerol => 24 CMP + 24 H+ + Stearoyllipoteichoic acid (n=24), linked, unsubstituted  (cytosol)

205. stearoyl-lipoteichoic acid synthesis (n=24), linked, N-acetylglucosamine substituted, EC 2.7.8.-
   24 UDP-N-acetylglucosamine + Stearoyllipoteichoic acid (n=24), linked, unsubstituted <=> 24 UDP + Stearoyllipoteichoic acid (n=24), linked, N-acetyl-D-glucosamine  (cytosol)
   Genes: ACH33_RS01760 and ACH33_RS13040

206. stearoyl-lipoteichoic acid synthesis (n=24), unlinked, D-alanine substituted
   24 ATP + 24 D-Alanine + Stearoyllipoteichoic acid (n=24), linked, unsubstituted => 24 PPi + 24 AMP + 48 H+ + Stearoyllipoteichoic acid (n=24), linked, D-alanine substituted  (cytosol)

207. stearoyl-lipoteichoic acid synthesis (n=24), linked, glucose substituted, EC 2.4.1.52
   24 UDP-glucose + Stearoyllipoteichoic acid (n=24), linked, unsubstituted => 24 UDP + Stearoyllipoteichoic acid (n=24), linked, glucose substituted  (cytosol)

208. CDP-glycerol:poly(glycerophosphate) glycerophosphotransferase, EC 2.7.8.12
   45 CDPglycerol + N-Acetyl-beta-D-mannosaminyl-1,4-N-acetyl-D- glucosaminyldiphosphoundecaprenol => 45 CMP + 45 H+ + Prenol-45n teichoic acid  (cytosol)

209. D-alanine-poly(phosphoribitol) ligase, EC 6.1.1.13
   45 ATP + 45 D-Alanine + Prenol-45n teichoic acid => 45 PPi + 45 AMP + 90 H+ + Prenol-45n teichoic acid-alanine substituted  (cytosol)

210. Poly(glycerol-phosphate) alpha-glucosyltransferase, EC 2.4.1.52
   45 UDP-glucose + Prenol-45n teichoic acid => 45 UDP + Prenol-45n teichoic acid-glucose substituted  (cytosol)

211. 2-octaprenyl-6-methoxyphenol hydroxylase
   O2 + 2-Octaprenyl-6-methoxyphenol => H2O + 2-Octaprenyl-6-methoxy-1,4-benzoquinone  (cytosol)

212. menaquinone biosynthesis protein-related, EC 2.5.1.64, 4.1.1.71, 4.1.3.-
   2-Oxoglutarate + H+ + Isochorismate => CO2 + Pyruvate + SHCHC  (cytosol)

213. 2-Acetolactate pyruvate-lyase (carboxylating), EC 2.2.1.6
   TPP + ALCTT <=> Pyruvate + 2-Hydroxyethyl-ThPP  (cytosol)
   Genes: ACH33_RS03535 and ACH33_RS03540

214. (S)-2-Aceto-2-hydroxybutanoate pyruvate-lyase (carboxylating), EC 2.2.1.6
   2-Oxobutyrate + 2-Hydroxyethyl-ThPP <=> TPP + 2-Aceto-2-hydroxybutanoate  (cytosol)
   Genes: ACH33_RS03535 and ACH33_RS03540

215. rxn12008, EC 2.5.1.-
   Isopentenyldiphosphate + all-trans-Heptaprenyl diphosphate => PPi + H+ + Farnesylfarnesylgeraniol  (cytosol)

216. 4-hydroxy-benzyl-alcohol dehydrogenase
   NAD + 4-Hydroxy-benzylalcohol => NADH + H+ + p-Hydroxybenzaldehyde  (cytosol)

217. Adenosine 3',5'-bisphosphate 3'-phosphohydrolase, EC 3.1.3.7
   H2O + Adenosine 3-5-bisphosphate => Phosphate + AMP  (cytosol)